# Pyrimidine metabolism - Luteibacter anthropi
KEGG pathway lanh00240
Organism: Luteibacter anthropi (Prokaryotes > Bacteria > other Gammaproteobacteria > Luteibacter)
Derived from the reference map by orthology, which does not show that the pathway is active here.
Class: Metabolism > Nucleotide metabolism

[Pyrimidine deoxyribonucleotide biosynthesis, UDP => dTTP (module M00938, complete in this genome)]
1. UDP => dUDP. dUDP + Thioredoxin disulfide + H2O <=> Thioredoxin + UDP (R02018, EC 1.17.4.1). Catalysed by ribonucleoside-diphosphate reductase alpha chain: KR767_03705, KR767_05200; ribonucleoside-diphosphate reductase beta chain: KR767_05205.
2. dUDP <=> dUTP. ATP + dUDP <=> ADP + dUTP (R02331, EC 2.7.4.6). Catalysed by nucleoside-diphosphate kinase: ndk (KR767_17895).
3. dUTP => dUMP. dUTP + H2O <=> dUMP + Diphosphate (R02100, EC 3.6.1.23). Catalysed by dUTP diphosphatase: dut (KR767_05850).
4. dUMP => dTMP. dUMP + 5,10-Methylenetetrahydrofolate <=> Dihydrofolate + dTMP (R02101, EC 2.1.1.45). Catalysed by thymidylate synthase: KR767_13155.
5. dTMP => dTDP. ATP + dTMP <=> ADP + dTDP (R02094, EC 2.7.4.9). Catalysed by dTMP kinase: tmk (KR767_01345).
6. dTDP <=> dTTP. ATP + dTDP <=> ADP + dTTP (R02093, EC 2.7.4.6). Catalysed by nucleoside-diphosphate kinase: ndk.

[Pyrimidine ribonucleotide biosynthesis, UMP => UDP/UTP,CDP/CTP (module M00052, complete in this genome)]
1. UMP <=> UDP. ATP + UMP <=> ADP + UDP (R00158, EC 2.7.4.22). Catalysed by uridylate kinase: pyrH (KR767_12350).
2. UDP <=> UTP. ATP + UDP <=> ADP + UTP (R00156, EC 2.7.4.6). Catalysed by nucleoside-diphosphate kinase: ndk.
3. UTP => CTP. ATP + UTP + Ammonia <=> ADP + Orthophosphate + CTP (R00571, EC 6.3.4.2). Catalysed by CTP synthase: KR767_13670. Alternatively: ATP + UTP + L-Glutamine + H2O <=> ADP + Orthophosphate + CTP + L-Glutamate (R00573, EC 6.3.4.2). Catalysed by CTP synthase: KR767_13670.
4. CTP <=> CDP. ATP + CDP <=> ADP + CTP (R00570, EC 2.7.4.6). Catalysed by nucleoside-diphosphate kinase: ndk.

[Deoxyribonucleotide biosynthesis, ADP/GDP/CDP/UDP => dATP/dGTP/dCTP/dUTP (module M00053, complete in this genome)]
1. ADP => dADP. dADP + Thioredoxin disulfide + H2O <=> Thioredoxin + ADP (R02017, EC 1.17.4.1). Catalysed by ribonucleoside-diphosphate reductase alpha chain: KR767_03705, KR767_05200; ribonucleoside-diphosphate reductase beta chain: KR767_05205.
2. dADP => dATP. ATP + dADP <=> ADP + dATP (R01137, EC 2.7.4.6). Catalysed by nucleoside-diphosphate kinase: ndk.
3. New starting compound: GDP => dGDP. dGDP + Thioredoxin disulfide + H2O <=> GDP + Thioredoxin (R02019, EC 1.17.4.1). Catalysed by ribonucleoside-diphosphate reductase alpha chain: KR767_03705, KR767_05200; ribonucleoside-diphosphate reductase beta chain: KR767_05205.
4. dGDP => dGTP. ATP + dGDP <=> ADP + dGTP (R01857, EC 2.7.4.6). Catalysed by nucleoside-diphosphate kinase: ndk.
5. New starting compound: CDP => dCDP. dCDP + Thioredoxin disulfide + H2O <=> Thioredoxin + CDP (R02024, EC 1.17.4.1). Catalysed by ribonucleoside-diphosphate reductase alpha chain: KR767_03705, KR767_05200; ribonucleoside-diphosphate reductase beta chain: KR767_05205.
6. dCDP <=> dCTP. ATP + dCDP <=> ADP + dCTP (R02326, EC 2.7.4.6). Catalysed by nucleoside-diphosphate kinase: ndk.
7. New starting compound: UDP => dUDP. Reaction R02018 (KR767_03705, KR767_05200, KR767_05205), as in step 1 of module M00938.
8. dUDP <=> dUTP. Reaction R02331 (ndk), as in step 2 of module M00938.

[De novo pyrimidine biosynthesis, glutamine (+ PRPP) => UMP (module M00051, partly present)]
1. L-Glutamine => Carbamoyl phosphate. 2 ATP + L-Glutamine + HCO3- + H2O <=> 2 ADP + Orthophosphate + L-Glutamate + Carbamoyl phosphate (R00575, EC 6.3.5.5). Catalysed by carbamoyl-phosphate synthase large subunit: carB (KR767_18545); carbamoyl-phosphate synthase small subunit: carA (KR767_18550).
2. Carbamoyl phosphate => N-Carbamoyl-L-aspartate. Carbamoyl phosphate + L-Aspartate <=> Orthophosphate + N-Carbamoyl-L-aspartate (R01397, EC 2.1.3.2). Catalysed by aspartate carbamoyltransferase catalytic subunit: KR767_12900.
3. N-Carbamoyl-L-aspartate <=> (S)-Dihydroorotate. (S)-Dihydroorotate + H2O <=> N-Carbamoyl-L-aspartate (R01993, EC 3.5.2.3). Catalysed by dihydroorotase: KR767_14410.
4. (S)-Dihydroorotate <=> Orotate. (S)-Dihydroorotate + Quinone <=> Orotate + Hydroquinone (R01868, EC 1.3.5.2). Catalysed by dihydroorotate dehydrogenase: KR767_20760.
5. Orotate + 5-Phospho-alpha-D-ribose 1-diphosphate <=> Orotidine 5'-phosphate. Orotidine 5'-phosphate + Diphosphate <=> Orotate + 5-Phospho-alpha-D-ribose 1-diphosphate (R01870, EC 2.4.2.10). Catalysed by orotate phosphoribosyltransferase: pyrE (KR767_05835).
6. Orotidine 5'-phosphate => UMP. Orotidine 5'-phosphate <=> UMP + CO2 (R00965, EC 4.1.1.23). Catalysed by orotidine-5'-phosphate decarboxylase: pyrF (KR767_11360).

[Further reactions]
- 3-Oxopropanoate => 3-Hydroxypropanoate. 3-Hydroxypropanoate + NADP+ <=> 3-Oxopropanoate + NADPH + H+ (R09289, EC 1.1.1.-). Catalysed by 3-hydroxypropanoate dehydrogenase: KR767_04390.
- Uracil => UMP. UMP + Diphosphate <=> Uracil + 5-Phospho-alpha-D-ribose 1-diphosphate (R00966, EC 2.4.2.9). Catalysed by uracil phosphoribosyltransferase: upp (KR767_01200).
- UMP => Uridine. UMP + H2O <=> Uridine + Orthophosphate (R00963, EC 3.1.3.5). Catalysed by 5'-nucleotidase: KR767_13435; 5'/3'-nucleotidase: surE (KR767_00265).
- UMP => Uracil. UMP + H2O <=> Uracil + D-Ribose 5-phosphate (R12955, EC 3.2.2.10). Catalysed by pyrimidine/purine-5'-nucleotide nucleosidase: ppnN (KR767_01375).
- dUMP => dUDP. ATP + dUMP <=> ADP + dUDP (R02098, EC 2.7.4.9). Catalysed by dTMP kinase: tmk.
- dUMP => Deoxyuridine. dUMP + H2O <=> Deoxyuridine + Orthophosphate (R02102, EC 3.1.3.5). Catalysed by 5'-nucleotidase: KR767_13435; 5'/3'-nucleotidase: surE.
- Deoxyuridine => dUMP. ATP + Deoxyuridine <=> ADP + dUMP (R02099, EC 2.7.1.21). Catalysed by thymidine kinase: KR767_08700.
- dTMP => Thymidine. dTMP + H2O <=> Thymidine + Orthophosphate (R01569, EC 3.1.3.5). Catalysed by 5'-nucleotidase: KR767_13435; 5'/3'-nucleotidase: surE.
- Thymidine => dTMP. ATP + Thymidine <=> ADP + dTMP (R01567, EC 2.7.1.21). Catalysed by thymidine kinase: KR767_08700.
- dTMP => Thymine. dTMP + H2O <=> Thymine + 2-Deoxy-D-ribose 1-phosphate (R12956, EC 3.2.2.10). Catalysed by pyrimidine/purine-5'-nucleotide nucleosidase: ppnN.
- dTTP => dTMP. dTTP + H2O <=> dTMP + Diphosphate (R11323, EC 3.6.1.9, 3.6.1.-). Catalysed by nucleoside triphosphate diphosphatase: mazG (KR767_11465); nucleoside triphosphate pyrophosphatase: KR767_01945.
- UTP => UMP. UTP + H2O <=> UMP + Diphosphate (R00662, EC 3.6.1.9, 3.6.1.-). Catalysed by nucleoside triphosphate diphosphatase: mazG; nucleoside triphosphate pyrophosphatase: KR767_01945.
- CTP => CMP. CTP + H2O <=> CMP + Diphosphate (R00515, EC 3.6.1.9, 3.6.1.-). Catalysed by nucleoside triphosphate diphosphatase: mazG; nucleoside triphosphate pyrophosphatase: KR767_01945.
- CMP => Cytosine. CMP + H2O <=> Cytosine + D-Ribose 5-phosphate (R00510, EC 3.2.2.10). Catalysed by pyrimidine/purine-5'-nucleotide nucleosidase: ppnN.
- Cytosine => Uracil. Cytosine + H2O <=> Uracil + Ammonia (R00974, EC 3.5.4.1). Catalysed by cytosine/creatinine deaminase: KR767_04285.
- CMP => Cytidine. CMP + H2O <=> Cytidine + Orthophosphate (R00511, EC 3.1.3.5). Catalysed by 5'-nucleotidase: KR767_13435; 5'/3'-nucleotidase: surE.
- CMP <=> CDP. ATP + CMP <=> ADP + CDP (R00512, EC 2.7.4.25). Catalysed by CMP/dCMP kinase: cmk (KR767_14940).
- dCMP => Deoxycytidine. dCMP + H2O <=> Deoxycytidine + Orthophosphate (R01664, EC 3.1.3.5). Catalysed by 5'-nucleotidase: KR767_13435; 5'/3'-nucleotidase: surE.
- dCMP <=> dCDP. ATP + dCMP <=> ADP + dCDP (R01665, EC 2.7.4.25). Catalysed by CMP/dCMP kinase: cmk.
- 2'-Deoxy-5-hydroxymethylcytidine-5'-diphosphate => 2'-Deoxy-5-hydroxymethylcytidine-5'-triphosphate. 2'-Deoxy-5-hydroxymethylcytidine-5'-diphosphate + ATP <=> 2'-Deoxy-5-hydroxymethylcytidine-5'-triphosphate + ADP (R00139, EC 2.7.4.6). Catalysed by nucleoside-diphosphate kinase: ndk.
- dCTP => dUTP. dCTP + H2O <=> dUTP + Ammonia (R02325, EC 3.5.4.13). Catalysed by dCTP deaminase: dcd (KR767_14315).
- 5-Methylcytosine => Thymine. 5-Methylcytosine + H2O <=> Thymine + Ammonia (R01411, EC 3.5.4.1). Catalysed by cytosine/creatinine deaminase: KR767_04285.
- 2',3'-Cyclic UMP => 3'-UMP. 2',3'-Cyclic UMP + H2O <=> 3'-UMP (R03538, EC 3.1.4.16). Catalysed by 2',3'-cyclic-nucleotide 2'-phosphodiesterase / 3'-nucleotidase: KR767_05490.
- 3'-UMP => Uridine. 3'-UMP + H2O <=> Uridine + Orthophosphate (R01877, EC 3.1.3.6). Catalysed by 2',3'-cyclic-nucleotide 2'-phosphodiesterase / 3'-nucleotidase: KR767_05490; 5'/3'-nucleotidase: surE.
- 2',3'-Cyclic CMP => 3'-CMP. 2',3'-Cyclic CMP + H2O <=> 3'-CMP (R03929, EC 3.1.4.16). Catalysed by 2',3'-cyclic-nucleotide 2'-phosphodiesterase / 3'-nucleotidase: KR767_05490.
- 3'-CMP => Cytidine. 3'-CMP + H2O <=> Cytidine + Orthophosphate (R02370, EC 3.1.3.6). Catalysed by 2',3'-cyclic-nucleotide 2'-phosphodiesterase / 3'-nucleotidase: KR767_05490; 5'/3'-nucleotidase: surE.

[Modules complete in this genome]
- Pyrimidine ribonucleotide biosynthesis, UMP => UDP/UTP,CDP/CTP (M00052)
- Deoxyribonucleotide biosynthesis, ADP/GDP/CDP/UDP => dATP/dGTP/dCTP/dUTP (M00053)
- Pyrimidine deoxyribonucleotide biosynthesis, UDP => dTTP (M00938)
